# Thiamine metabolism - Collinsella stercoris
KEGG pathway cstc00730
Organism: Collinsella stercoris (Prokaryotes > Bacteria > Actinomycetota > Collinsella)
Derived from the reference map by orthology, which does not show that the pathway is active here.
Class: Metabolism > Metabolism of cofactors and vitamins

[Thiamine salvage pathway, HMP/HET => TMP (module M00899, complete in this genome)]
Step 1: 5-(2-Hydroxyethyl)-4-methylthiazole => 4-Methyl-5-(2-phosphooxyethyl)thiazole. ATP + 5-(2-Hydroxyethyl)-4-methylthiazole <=> ADP + 4-Methyl-5-(2-phosphooxyethyl)thiazole (R04448, EC 2.7.1.50). Catalysed by hydroxyethylthiazole kinase: thiM (LK434_02955).
Step 2: New starting compound: 4-Amino-5-hydroxymethyl-2-methylpyrimidine => 4-Amino-2-methyl-5-(phosphooxymethyl)pyrimidine. ATP + 4-Amino-5-hydroxymethyl-2-methylpyrimidine <=> ADP + 4-Amino-2-methyl-5-(phosphooxymethyl)pyrimidine (R03471, EC 2.7.1.49). Catalysed by hydroxymethylpyrimidine kinase / phosphomethylpyrimidine kinase / thiamine-phosphate diphosphorylase: thiD (LK434_02950).
Step 3: 4-Amino-2-methyl-5-(phosphooxymethyl)pyrimidine => 4-Amino-5-hydroxymethyl-2-methylpyrimidine diphosphate. ATP + 4-Amino-2-methyl-5-(phosphooxymethyl)pyrimidine <=> ADP + 4-Amino-5-hydroxymethyl-2-methylpyrimidine diphosphate (R04509, EC 2.7.4.7). Catalysed by hydroxymethylpyrimidine kinase / phosphomethylpyrimidine kinase / thiamine-phosphate diphosphorylase: thiD.
Step 4: 4-Amino-5-hydroxymethyl-2-methylpyrimidine diphosphate + 4-Methyl-5-(2-phosphooxyethyl)thiazole => Thiamin monophosphate. 4-Amino-5-hydroxymethyl-2-methylpyrimidine diphosphate + 4-Methyl-5-(2-phosphooxyethyl)thiazole <=> Diphosphate + Thiamin monophosphate (R03223, EC 2.5.1.3). Catalysed by hydroxymethylpyrimidine kinase / phosphomethylpyrimidine kinase / thiamine-phosphate diphosphorylase: thiD.

[Thiamine biosynthesis, plants, AIR (+ NAD+) => TMP/thiamine/TPP (module M00897, partly present)]
Step 1: Glycine + NAD+ => ADP-5-ethyl-4-methylthiazole-2-carboxylate. Reaction R10685. No gene is listed for this step.
Step 2: ADP-5-ethyl-4-methylthiazole-2-carboxylate => 2-(2-Carboxy-4-methylthiazol-5-yl)ethyl phosphate. Reaction R10711. No gene is listed for this step.
Step 3: New starting compound: Aminoimidazole ribotide => 4-Amino-2-methyl-5-(phosphooxymethyl)pyrimidine. Aminoimidazole ribotide + S-Adenosyl-L-methionine <=> 4-Amino-2-methyl-5-(phosphooxymethyl)pyrimidine + 5'-Deoxyadenosine + L-Methionine + Formate + CO (R03472, EC 4.1.99.17). Catalysed by phosphomethylpyrimidine synthase: thiC (LK434_02960).
Step 4: 4-Amino-2-methyl-5-(phosphooxymethyl)pyrimidine => 4-Amino-5-hydroxymethyl-2-methylpyrimidine diphosphate. Reaction R04509 (thiD), as in step 3 of module M00899.
Step 5: 4-Amino-5-hydroxymethyl-2-methylpyrimidine diphosphate + 2-(2-Carboxy-4-methylthiazol-5-yl)ethyl phosphate => Thiamin monophosphate. 4-Amino-5-hydroxymethyl-2-methylpyrimidine diphosphate + 2-(2-Carboxy-4-methylthiazol-5-yl)ethyl phosphate <=> Thiamin monophosphate + Diphosphate + CO2 (R10712, EC 2.5.1.3). Catalysed by hydroxymethylpyrimidine kinase / phosphomethylpyrimidine kinase / thiamine-phosphate diphosphorylase: thiD.
Step 6: Thiamin monophosphate => Thiamine. Thiamin monophosphate + H2O <=> Thiamine + Orthophosphate (R02135, EC 3.1.3.100). Catalysed by ribosome biogenesis GTPase / thiamine phosphate phosphatase: rsgA (LK434_07565).
Step 7: Thiamine => Thiamin diphosphate. ATP + Thiamine <=> AMP + Thiamin diphosphate (R00619, EC 2.7.6.2). Catalysed by thiamine pyrophosphokinase: LK434_03075.

[Further reactions]
  Adenylyl-[sulfur-carrier protein] => Thiocarboxy-[sulfur-carrier protein]. [Enzyme]-S-sulfanylcysteine + Adenylyl-[sulfur-carrier protein] + Reduced acceptor <=> AMP + Thiocarboxy-[sulfur-carrier protein] + [Enzyme]-cysteine + Acceptor (R07461, EC 2.8.1.4). Catalysed by tRNA uracil 4-sulfurtransferase: thiI (LK434_02310).
  Thiamin diphosphate => Thiamin monophosphate. Thiamin diphosphate + H2O <=> Thiamin monophosphate + Orthophosphate (R00615, EC 3.6.1.-). Catalysed by ribosome biogenesis GTPase / thiamine phosphate phosphatase: rsgA.
  Thiamin diphosphate => Thiamin triphosphate. Thiamin diphosphate + ADP <=> Thiamin triphosphate + AMP (R11319, EC 2.7.4.3). Catalysed by adenylate kinase: LK434_05015.
  D-Glyceraldehyde 3-phosphate + Pyruvate => 1-Deoxy-D-xylulose 5-phosphate. Pyruvate + D-Glyceraldehyde 3-phosphate <=> 1-Deoxy-D-xylulose 5-phosphate + CO2 (R05636, EC 2.2.1.7). Catalysed by 1-deoxy-D-xylulose-5-phosphate synthase: LK434_06805.
  [Enzyme]-cysteine + L-Cysteine => [Enzyme]-S-sulfanylcysteine. [Enzyme]-cysteine + L-Cysteine <=> [Enzyme]-S-sulfanylcysteine + L-Alanine (R07460, EC 2.8.1.7). Catalysed by cysteine desulfurase: LK434_03385, LK434_04325, LK434_08180.

[Compounds on the reference map, across all species]
NAD+; Pyridoxal phosphate; Pyruvate; Glycine; Thiamin diphosphate; L-Tyrosine; L-Cysteine; D-Glyceraldehyde 3-phosphate; Thiamine; Thiamin monophosphate; 4-Amino-5-hydroxymethyl-2-methylpyrimidine; Thiamine acetic acid; Thiamin triphosphate; Aminoimidazole ribotide; 5-(2-Hydroxyethyl)-4-methylthiazole; 4-Methyl-5-(2-phosphooxyethyl)thiazole; 4-Amino-2-methyl-5-(phosphooxymethyl)pyrimidine; 4-Amino-5-hydroxymethyl-2-methylpyrimidine diphosphate; Thiamine aldehyde; 1-Deoxy-D-xylulose 5-phosphate; Iminoglycine; Sulfur-carrier protein; [Enzyme]-cysteine; [Enzyme]-S-sulfanylcysteine; Adenylyl-[sulfur-carrier protein]; Thiocarboxy-[sulfur-carrier protein]; N-Formyl-4-amino-5-aminomethyl-2-methylpyrimidine; 2-[(2R,5Z)-2-Carboxy-4-methylthiazol-5(2H)-ylidene]ethyl phosphate; 2-(2-Carboxy-4-methylthiazol-5-yl)ethyl phosphate; 4-Amino-5-aminomethyl-2-methylpyrimidine; ADP-5-ethyl-4-methylthiazole-2-carboxylate

[Modules complete in this genome]
  Thiamine salvage pathway, HMP/HET => TMP (M00899)

[Related pathways]
  Glycolysis / Gluconeogenesis; Purine metabolism; Glycine, serine and threonine metabolism; Cysteine and methionine metabolism; Phenylalanine, tyrosine and tryptophan biosynthesis; Vitamin B6 metabolism
